Viral life cycle - HIV-1 - Pseudomonas eucalypticola
KEGG pathway pez03250
Organism: Pseudomonas eucalypticola (Prokaryotes > Bacteria > other Gammaproteobacteria > Pseudomonas)
Derived from the reference map by orthology, which does not show that the pathway is active here.
Class: Genetic Information Processing > Information processing in viruses

[Genes]
- HWQ56_06450: peptidylprolyl isomerase [K03767; EC 5.2.1.8]
